# RNA processing > RNA modification > tRNA methylation > TRM8-TRM82 tRNA guanosine-methyltransferase complex > component TRM82

Organism: Chlamydomonas reinhardtii
Source: MapMan bin assignment (PLAZA 5.0)

Genes assigned to this bin (1):
- CHLRE_08g374800v5 (uncharacterized protein)

Identifier: 16.5.7.3.2
Parent bin: RNA processing > RNA modification > tRNA methylation > TRM8-TRM82 tRNA guanosine-methyltransferase complex
